Organism: Corynebacterium otitidis ATCC 51513. Proteins placed by automatic annotation (unreviewed entries).

Sub-pathway: IMP from hypoxanthine
Step 1 of 1: hypoxanthine phosphoribosyltransferase (EC 2.4.2.8). Genes: HMPREF9719_01347 (I7KJT4)
  IMP + diphosphate = hypoxanthine + 5-phospho-alpha-D-ribose 1-diphosphate [RHEA:17973]
  GMP + diphosphate = guanine + 5-phospho-alpha-D-ribose 1-diphosphate [RHEA:25424]

Pathway: IMP biosynthesis via salvage pathway (purine metabolism) in Corynebacterium otitidis ATCC 51513.
